L-serine biosynthesis in Ferrimonas lipolytica

Class: Amino-acid biosynthesis. Proteins placed by automatic annotation (unreviewed entries).

Sub-pathway: L-serine from 3-phospho-D-glycerate
Step 1 of 3: phosphoglycerate dehydrogenase (EC 1.1.1.95); 2-oxoglutarate reductase (EC 1.1.1.399). Genes: serA (HER31_01245, A0A6H1U9B7)
  (2R)-3-phosphoglycerate + NAD(+) = 3-phosphooxypyruvate + NADH + H(+) [RHEA:12641]
  (R)-2-hydroxyglutarate + NAD(+) = 2-oxoglutarate + NADH + H(+) [RHEA:49612]
Step 2 of 3: phosphoserine transaminase (EC 2.6.1.52). Genes: serC (HER31_06875, A0A6H1UC48)
  O-phospho-L-serine + 2-oxoglutarate = 3-phosphooxypyruvate + L-glutamate [RHEA:14329]
  4-(phosphooxy)-L-threonine + 2-oxoglutarate = (R)-3-hydroxy-2-oxo-4-phosphooxybutanoate + L-glutamate [RHEA:16573]
Step 3 of 3: phosphoserine phosphatase (EC 3.1.3.3). Genes: serB (HER31_03035, A0A6H1UA85)
  O-phospho-D-serine + H2O = D-serine + phosphate [RHEA:24873]
  O-phospho-L-serine + H2O = L-serine + phosphate [RHEA:21208]
